A KEGG organism pathway
Organism: Venturia canescens (Eukaryotes > Animals > Insects > Hymenoptera)
Derived from the reference map by orthology, which does not show that the pathway is active here.

## Reactions
2-Oxo-3-hydroxy-4-phosphobutanoate <=> O-Phospho-4-hydroxy-L-threonine. O-Phospho-4-hydroxy-L-threonine + 2-Oxoglutarate <=> 2-Oxo-3-hydroxy-4-phosphobutanoate + L-Glutamate (R05085, EC 2.6.1.52). Catalysed by phosphoserine aminotransferase: 122410229.
Pyridoxine phosphate => Pyridoxal phosphate. Pyridoxine phosphate + Oxygen <=> Hydrogen peroxide + Pyridoxal phosphate (R00278, EC 1.4.3.5). Catalysed by pyridoxamine 5'-phosphate oxidase: 122407497, 122407580.
Pyridoxal => Pyridoxal phosphate. ATP + Pyridoxal <=> ADP + Pyridoxal phosphate (R00174, EC 2.7.1.35). Catalysed by pyridoxine kinase: Pdxk (122405885).
Pyridoxal phosphate => Pyridoxal. Pyridoxal phosphate + H2O <=> Pyridoxal + Orthophosphate (R00173, EC 3.1.3.74). Catalysed by pyridoxal phosphate phosphatase PHOSPHO2: 122409429, 122409441.
Pyridoxine <=> Pyridoxal. Pyridoxine + Oxygen <=> Pyridoxal + Hydrogen peroxide (R01711, EC 1.4.3.5). Catalysed by pyridoxamine 5'-phosphate oxidase: 122407497, 122407580.
Pyridoxine => Pyridoxine phosphate. ATP + Pyridoxine <=> ADP + Pyridoxine phosphate (R01909, EC 2.7.1.35). Catalysed by pyridoxine kinase: Pdxk.
Pyridoxine phosphate => Pyridoxine. Pyridoxine + Orthophosphate <=> Pyridoxine phosphate + H2O (R01911, EC 3.1.3.74). Catalysed by pyridoxal phosphate phosphatase PHOSPHO2: 122409429, 122409441.
Pyridoxamine phosphate => Pyridoxal phosphate. Pyridoxamine phosphate + H2O + Oxygen <=> Pyridoxal phosphate + Ammonia + Hydrogen peroxide (R00277, EC 1.4.3.5). Catalysed by pyridoxamine 5'-phosphate oxidase: 122407497, 122407580.
Pyridoxamine <=> Pyridoxal. Pyridoxamine + H2O + Oxygen <=> Pyridoxal + Ammonia + Hydrogen peroxide (R01710, EC 1.4.3.5). Catalysed by pyridoxamine 5'-phosphate oxidase: 122407497, 122407580.
Pyridoxamine => Pyridoxamine phosphate. ATP + Pyridoxamine <=> ADP + Pyridoxamine phosphate (R02493, EC 2.7.1.35). Catalysed by pyridoxine kinase: Pdxk.
Pyridoxamine phosphate => Pyridoxamine. Pyridoxamine + Orthophosphate <=> Pyridoxamine phosphate + H2O (R02494, EC 3.1.3.74). Catalysed by pyridoxal phosphate phosphatase PHOSPHO2: 122409429, 122409441.

The pathway described above: Vitamin B6 metabolism - Venturia canescens
KEGG pathway vcan00750
Class: Metabolism > Metabolism of cofactors and vitamins
